Organism: Candidatus Uabimicrobium amorphum. Proteins placed by automatic annotation (unreviewed entries).

Sub-pathway: pyridoxal 5'-phosphate from pyridoxine 5'-phosphate
Step 1 of 1: pyridoxal 5'-phosphate synthase (EC 1.4.3.5). Genes: pdxH (UABAM_05721, A0A5S9F7J1)
  pyridoxine 5'-phosphate + O2 = pyridoxal 5'-phosphate + H2O2 [RHEA:15149]
  pyridoxamine 5'-phosphate + O2 + H2O = pyridoxal 5'-phosphate + H2O2 + NH4(+) [RHEA:15817]

Pathway: pyridoxal 5'-phosphate salvage (cofactor metabolism) in Candidatus Uabimicrobium amorphum.
